Organism: Fonsecaea multimorphosa CBS 102226. Proteins placed by automatic annotation (unreviewed entries).

Member: 2-(3-amino-3-carboxypropyl)histidine synthase (EC 2.5.1.108). Genes: Z520_06914 (A0A0D2JVH5)
  L-histidyl-[translation elongation factor 2] + S-adenosyl-L-methionine = 2-[(3S)-amino-3-carboxypropyl]-L-histidyl-[translation elongation factor 2] + S-methyl-5'-thioadenosine + H(+) [RHEA:36783]
Member: diphthine methyl ester synthase (EC 2.1.1.314). Genes: Z520_04581 (A0A0D2KT97)
  2-[(3S)-amino-3-carboxypropyl]-L-histidyl-[translation elongation factor 2] + 4 S-adenosyl-L-methionine = diphthine methyl ester-[translation elongation factor 2] + 4 S-adenosyl-L-homocysteine + 3 H(+) [RHEA:42652]
Member. Genes: Z520_11162 (A0A0D2GUB1)
  [3Fe-4S](1+)-[protein] + Fe(2+)-[Dph3] = [3Fe-4S](0)-[protein] + Fe(3+)-[Dph3] [RHEA:71235]
  2 [3Fe-4S](0)-[protein] + 2 Fe(2+)-[Dph3] + NADH = 2 [4Fe-4S](1+)-[protein] + 2 [Dph3] + NAD(+) + H(+) [RHEA:71239]
Other members. Genes: Z520_06503 (A0A0D2H794), Z520_06477 (A0A0D2K3F5)

Pathway: peptidyl-diphthamide biosynthesis (protein modification) in Fonsecaea multimorphosa CBS 102226.
